Organism: Marchantia polymorpha
Source: MapMan bin assignment (PLAZA 5.0)

Enzyme (1):
Mapoly0014s0124

MapMan bin: RNA processing > pre-mRNA splicing > intron-lariat-RNA degrading
Identifier: 16.2.8
Parent bin: RNA processing > pre-mRNA splicing
Child terms with annotated genes: RNA processing > pre-mRNA splicing > intron-lariat-RNA degrading > intron-lariat-RNA degrading enzyme (DBR1) (1)
